1,6-anhydro-N-acetylmuramate degradation in Mucilaginibacter polytrichastri

Class: Amino-sugar metabolism. Proteins placed by automatic annotation (unreviewed entries).

Member: anhydro-N-acetylmuramic acid kinase (EC 2.7.1.170). Genes: anmK (RG47T_0263, A0A1Q5ZT24)
  1,6-anhydro-N-acetyl-beta-muramate + ATP + H2O = N-acetyl-D-muramate 6-phosphate + ADP + H(+) [RHEA:24952]
